Triacylglycerol biosynthesis in Mycobacterium avium subsp. hominissuis

Class: Glycerolipid metabolism. Proteins placed by automatic annotation (unreviewed entries).

Member: diacylglycerol O-acyltransferase (EC 2.3.1.20). Genes: DFS55_05470 (A0A2A3L0K2), DFS55_12070 (A0A2A3L2M9), DFS55_23260 (A0A2A3L629), DFS55_09870 (A0A2A3L8X3), DFS55_16960 (A0A2A3LBU4), DFS55_01670 (A0A2U2E0I7), DFS55_15070 (A0A2U2E792), DFS55_24245 (A0A3B6XDM9)
  an acyl-CoA + a 1,2-diacyl-sn-glycerol = a triacyl-sn-glycerol + CoA [RHEA:10868]
